# RNA biosynthesis > RNA polymerase II-dependent transcription > transcription elongation > TFIIs transcription elongation factor

Organism: Utricularia gibba
Source: MapMan bin assignment (PLAZA 5.0)

Genes assigned to this bin (2):
- unitig_46.g18751
- unitig_37.g12475

Identifier: 15.3.5.6
Parent bin: RNA biosynthesis > RNA polymerase II-dependent transcription > transcription elongation
